IMP biosynthesis via salvage pathway in Arthrobacter wenxiniae

Class: Purine metabolism. Proteins placed by automatic annotation (unreviewed entries).

Sub-pathway: IMP from hypoxanthine
Step 1 of 1: hypoxanthine phosphoribosyltransferase (EC 2.4.2.8). Genes: hpt (G6034_08895, A0A7Y7IGE8)
  GMP + diphosphate = guanine + 5-phospho-alpha-D-ribose 1-diphosphate [RHEA:25424]
  IMP + diphosphate = hypoxanthine + 5-phospho-alpha-D-ribose 1-diphosphate [RHEA:17973]
